Serine biosynthesis in Zunongwangia profunda SM-A87

Genome GCF_000023465.1 (Bacteroidota); 4 of 4 orthologous groups present.

- SerA, Phosphoglycerate dehydrogenase (COG0111; EC 1.1.1.95): ZPR_RS02205 (WP_041578552.1, 325 aa), ZPR_RS10135 (WP_013071562.1, 323 aa), ZPR_RS13640 (WP_013072293.1, 630 aa), ZPR_RS17230 (WP_013073034.1, 309 aa)
- SerC, Phosphoserine aminotransferase (COG1932; EC 2.6.1.52): ZPR_RS10140 (WP_013071563.1, 354 aa)
- SerB, Phosphoserine phosphatase (COG0560; EC 3.1.3.3): ZPR_RS13640 (WP_013072293.1, 630 aa)
- GlyA, Glycine/serine hydroxymethyltransferase (COG0112; EC 2.1.2.1): ZPR_RS05845 (WP_013070710.1, 424 aa)
